Organism: Camptotheca acuminata
Source: CacuminataCyc enzyme list, placed on PMN pathways by enzyme name (computationally predicted pathway/genome database)

Reactions in order:
1. L-serine + acetyl-CoA => O-acetyl-L-serine + coenzyme A (EC 2.3.1.30)
   enzyme: serine acetyltransferase, encoded by CACGENE09171, CACGENE09622, CACGENE15216, CACGENE15679, CACGENE17914, CACGENE02329, CACGENE06846
2. O-acetyl-L-serine + hydrogen sulfide => L-cysteine + acetate + H+ (EC 2.5.1.47)
   enzyme: O-acetylserine sulfhydrylase, encoded by CACGENE12519, CACGENE27841, CACGENE16805, CACGENE17615, CACGENE17922, CACGENE19419, CACGENE02557, CACGENE24022, CACGENE25446

Genes (16): CACGENE09171, CACGENE09622, CACGENE15216, CACGENE15679, CACGENE17914, CACGENE02329, CACGENE06846, CACGENE12519, CACGENE27841, CACGENE16805, CACGENE17615, CACGENE17922, CACGENE19419, CACGENE02557, CACGENE24022, CACGENE25446

The pathway described above is: L-cysteine biosynthesis I

Identifier: CYSTSYN-PWY
Pathway class: L-cysteine Biosynthesis
Linked pathways: L-cysteine -> L-methionine biosynthesis I; L-serine -> L-serine biosynthesis I
Evidence in the reference record: experimental

Summary (from the reference record of this pathway):
Cysteine biosynthesis represents the final step of sulfate assimilatory reduction and the sole entry point of reduced sulfur into an organic form in plants. Serine provides the amino acid backbone for cysteine synthesis which proceeds via the acetyl-activated intermediate O-acetylserine. Cysteine is not only a protein constituent, but a substrate for methionine biosynthesis, and a precursor for the synthesis of essential molecules such as glutathione, thiamine, biotin and coenzyme A. Both enzymes and the whole pathway occur in plastids, cytosol, and mitochondria. There are possible cross-talk and compensation of cysteine biosynthesis among the three subcellular locations[PMID 17293560]. Regulation mechanisms (reviewed in[PMID 16386330]): SAT activity limits the rate of cysteine formation. The cytosolic SAT isoforms are feedback inhibited by cysteine. In addition, SAT activity is regulated via the cysteine synthase complex (CSC) which consists of a dimmer of homotrimer SAT and a homodimer OAS-TL. By forming the complex, SAT becomes active whereas OAS-TL becomes inactive. When sulfide is in limited supply and OAS accumulates, it triggers the dissociation of the CSC complex. Thus SAT becomes inactive and consequently the consumption of serine and acetyl-CoA stops. The Arabidopsis genome contains five SAT genes and nine OAS-TL genes. SAT1, 3 and 5 are the predominantly expressed isoforms. The high Km of SAT2 and 4 suggests these two isoforms not likely important for cysteine biosynthesis in vivo[PMID 15579666]. OAS-TL A1, B and C are the three most expressed OAS-TL genes and the activities of the three isoforms have been characterized[PMID 10940562].
